# Carbon fixation pathways in prokaryotes - Microbacterium rhizosphaerae
KEGG pathway mrg00720
Organism: Microbacterium rhizosphaerae (Prokaryotes > Bacteria > Actinomycetota > Microbacterium)
The steps and any description are KEGG's general ones. This genome's genes are matched to them by orthology.
Class: Metabolism > Energy metabolism

[Phosphate acetyltransferase-acetate kinase pathway, acetyl-CoA => acetate (module M00579, complete in this genome)]
1) Acetyl-CoA <=> Acetyl phosphate. Acetyl-CoA + Orthophosphate <=> CoA + Acetyl phosphate (R00230, EC 2.3.1.8). Catalysed by phosphate acetyltransferase: pta (SM116_14240).
2) Acetyl phosphate <=> Acetate. ATP + Acetate <=> ADP + Acetyl phosphate (R00315, EC 2.7.2.1). Catalysed by acetate kinase: SM116_14235.

[Reductive citrate cycle (Arnon-Buchanan cycle) (module M00173, partly present)]
1) Acetyl-CoA => Pyruvate. Reaction R01196 or R10866. No gene is listed for this step.
2) Pyruvate => Phosphoenolpyruvate. ATP + Pyruvate + H2O <=> AMP + Phosphoenolpyruvate + Orthophosphate (R00199, EC 2.7.9.2). Catalysed by pyruvate, water dikinase: SM116_02125, ppsA (SM116_10940), ppsA (SM116_15085).
3) Phosphoenolpyruvate => Oxaloacetate. Orthophosphate + Oxaloacetate <=> H2O + Phosphoenolpyruvate + CO2 (R00345, EC 4.1.1.31). Catalysed by phosphoenolpyruvate carboxylase: SM116_12400.
Alternative to steps 2-3: Pyruvate => Oxaloacetate. ATP + Pyruvate + HCO3- <=> ADP + Orthophosphate + Oxaloacetate (R00344, EC 6.4.1.1). Catalysed by pyruvate carboxylase: SM116_07745.
4) Oxaloacetate => (S)-Malate. (S)-Malate + NAD+ <=> Oxaloacetate + NADH + H+ (R00342, EC 1.1.1.37). Catalysed by malate dehydrogenase: SM116_00595.
5) (S)-Malate <=> Fumarate. (S)-Malate <=> Fumarate + H2O (R01082, EC 4.2.1.2). Catalysed by fumarate hydratase, class II: SM116_12200.
6) Fumarate <=> Succinate. Quinone + Succinate <=> Hydroquinone + Fumarate (R02164, EC 1.3.5.1). Catalysed by succinate dehydrogenase flavoprotein subunit: sdhA (SM116_05560); succinate dehydrogenase iron-sulfur subunit: SM116_05555; succinate dehydrogenase cytochrome b subunit: sdhC (SM116_05570); succinate dehydrogenase membrane anchor subunit: SM116_05565.
7) Succinate => Succinyl-CoA. ATP + Succinate + CoA <=> ADP + Orthophosphate + Succinyl-CoA (R00405, EC 6.2.1.5). Catalysed by succinyl-CoA synthetase alpha subunit: sucD (SM116_04920); succinyl-CoA synthetase beta subunit: sucC (SM116_04915).
8) Succinyl-CoA => 2-Oxoglutarate. Reaction R01197. No gene is listed for this step.
9) 2-Oxoglutarate => Isocitrate. Isocitrate + NADP+ <=> 2-Oxoglutarate + CO2 + NADPH + H+ (R00267, EC 1.1.1.42). Catalysed by isocitrate dehydrogenase: SM116_05000.
10) Isocitrate => cis-Aconitate. Isocitrate <=> cis-Aconitate + H2O (R01900, EC 4.2.1.3). Catalysed by aconitate hydratase A / 2-methylisocitrate dehydratase: acnA (SM116_09320).
11) cis-Aconitate => Citrate. Citrate <=> cis-Aconitate + H2O (R01325, EC 4.2.1.3). Catalysed by aconitate hydratase A / 2-methylisocitrate dehydratase: acnA.
12) Citrate => (3S)-Citryl-CoA. Reaction R01322. No gene is listed for this step.
13) (3S)-Citryl-CoA => Oxaloacetate + Acetyl-CoA. Reaction R00354. No gene is listed for this step.

[Further reactions]
Acetoacetyl-CoA => Acetyl-CoA. 2 Acetyl-CoA <=> CoA + Acetoacetyl-CoA (R00238, EC 2.3.1.9). Catalysed by acetyl-CoA C-acetyltransferase: SM116_10990, SM116_11240.
Formate + Tetrahydrofolate => 10-Formyltetrahydrofolate. Tetrahydrofolate + Formate + ATP <=> ADP + Orthophosphate + 10-Formyltetrahydrofolate (R00943, EC 6.3.4.3). Catalysed by formate--tetrahydrofolate ligase: SM116_00690.
10-Formyltetrahydrofolate => 5,10-Methenyltetrahydrofolate. 5,10-Methenyltetrahydrofolate + H2O <=> 10-Formyltetrahydrofolate + H+ (R01655, EC 3.5.4.9). Catalysed by methylenetetrahydrofolate dehydrogenase (NADP+) / methenyltetrahydrofolate cyclohydrolase: SM116_05120.
5,10-Methenyltetrahydrofolate => 5,10-Methylenetetrahydrofolate. 5,10-Methylenetetrahydrofolate + NADP+ <=> 5,10-Methenyltetrahydrofolate + NADPH (R01220, EC 1.5.1.5). Catalysed by methylenetetrahydrofolate dehydrogenase (NADP+) / methenyltetrahydrofolate cyclohydrolase: SM116_05120.
5,10-Methylenetetrahydrofolate => 5-Methyltetrahydrofolate. 5-Methyltetrahydrofolate + NAD+ <=> 5,10-Methylenetetrahydrofolate + NADH + H+ (R07168, EC 1.5.1.54). Catalysed by methylenetetrahydrofolate reductase (NADH): SM116_07055.
Acetate => Acetyl-CoA. ATP + Acetate + CoA <=> AMP + Diphosphate + Acetyl-CoA (R00235, EC 6.2.1.1). Catalysed by acetyl-CoA synthetase: acsA (SM116_10895), acs (SM116_14135), SM116_14975.

[Modules complete in this genome]
Phosphate acetyltransferase-acetate kinase pathway, acetyl-CoA => acetate (M00579)
